A KEGG organism pathway
Organism: Kocuria marina subsp. indica (Prokaryotes > Bacteria > Actinomycetota > Kocuria)
Derived from the reference map by orthology, which does not show that the pathway is active here.
Only part of this genome's gene assignments is listed here.

Reactions:
- (6Z,9Z,12Z,15Z,18Z,21Z)-Tetracosahexaenoyl-CoA => (2E,6Z,9Z,12Z,15Z,18Z,21Z)-Tetracosaheptaenoyl-CoA. (6Z,9Z,12Z,15Z,18Z,21Z)-Tetracosahexaenoyl-CoA + Oxygen <=> (2E,6Z,9Z,12Z,15Z,18Z,21Z)-Tetracosaheptaenoyl-CoA + Hydrogen peroxide (R07934, EC 1.3.3.6). Catalysed by acyl-CoA oxidase: KocCE7_09050.
- (6Z,9Z,12Z,15Z,18Z)-Tetracosapentaenoyl-CoA => (2E,6Z,9Z,12Z,15Z,18Z)-Tetracosahexaenoyl-CoA. (6Z,9Z,12Z,15Z,18Z)-Tetracosapentaenoyl-CoA + Oxygen <=> (2E,6Z,9Z,12Z,15Z,18Z)-Tetracosahexaenoyl-CoA + Hydrogen peroxide (R07950, EC 1.3.3.6). Catalysed by acyl-CoA oxidase: KocCE7_09050.
- Palmitoyl-CoA => Hexadecanoic acid. Palmitoyl-CoA + H2O <=> CoA + Hexadecanoic acid (R01274, EC 3.1.2.20). Catalysed by acyl-CoA thioesterase II: KocCE7_05580.

The pathway described above: Biosynthesis of unsaturated fatty acids - Kocuria marina subsp. indica
KEGG pathway kii01040
Class: Metabolism > Lipid metabolism
